Clusters of the STRING functional association network
Organism: Aegilops tauschii

U2 snRNP, and U12 snRNA binding: A0A452YKR6 (RRM domain-containing protein); A0A452Z6A0 (RRM domain-containing protein); A0A452ZLP3 (Uncharacterized protein); A0A453B432 (Small nuclear ribonucleoprotein G); A0A453BKR0 (CPSF_A domain-containing protein); A0A453BL75 (Small nuclear ribonucleoprotein-associated protein); A0A453BPV6 (Uncharacterized protein); A0A453C6L9 (Uncharacterized protein); A0A453D404 (Uncharacterized protein); A0A453IG03 (Matrin-type domain-containing protein); A0A453J894 (Small nuclear ribonucleoprotein Sm D2); A0A453JD90 (Small nuclear ribonucleoprotein Sm D3); A0A453JFB2 (Uncharacterized protein); A0A453M7N8 (RRM domain-containing protein); A0A453MIW1 (Uncharacterized protein); A0A453N6W0 (Uncharacterized protein); A0A453NAU4 (TOG domain-containing protein); A0A453NGG4 (PSP domain-containing protein); A0A453NVH4 (zf-U1 domain-containing protein); A0A453Q677 (PSP domain-containing protein); A0A453RYS3 (Small nuclear ribonucleoprotein E); A0A453S4C8 (Uncharacterized protein); A0A453SUR4 (Uncharacterized protein); A0A453T314 (Sm domain-containing protein)
U2 snRNP, and U12 snRNA binding: A0A452YKR6 (RRM domain-containing protein); A0A452Z6A0 (RRM domain-containing protein); A0A452ZLP3 (Uncharacterized protein); A0A453B432 (Small nuclear ribonucleoprotein G); A0A453BKR0 (CPSF_A domain-containing protein); A0A453BL75 (Small nuclear ribonucleoprotein-associated protein); A0A453C6L9 (Uncharacterized protein); A0A453D404 (Uncharacterized protein); A0A453J894 (Small nuclear ribonucleoprotein Sm D2); A0A453JD90 (Small nuclear ribonucleoprotein Sm D3); A0A453M7N8 (RRM domain-containing protein); A0A453MIW1 (Uncharacterized protein); A0A453NAU4 (TOG domain-containing protein); A0A453NVH4 (zf-U1 domain-containing protein); A0A453Q677 (PSP domain-containing protein); A0A453RYS3 (Small nuclear ribonucleoprotein E); A0A453SUR4 (Uncharacterized protein); A0A453T314 (Sm domain-containing protein)
U4 snRNP, and U12 snRNA binding: A0A452YKR6 (RRM domain-containing protein); A0A453B432 (Small nuclear ribonucleoprotein G); A0A453BL75 (Small nuclear ribonucleoprotein-associated protein); A0A453C6L9 (Uncharacterized protein); A0A453J894 (Small nuclear ribonucleoprotein Sm D2); A0A453JD90 (Small nuclear ribonucleoprotein Sm D3); A0A453MIW1 (Uncharacterized protein); A0A453NVH4 (zf-U1 domain-containing protein); A0A453RYS3 (Small nuclear ribonucleoprotein E); A0A453T314 (Sm domain-containing protein)
U4 snRNP, and Small nuclear ribonucleoprotein F: A0A453B432 (Small nuclear ribonucleoprotein G); A0A453BL75 (Small nuclear ribonucleoprotein-associated protein); A0A453J894 (Small nuclear ribonucleoprotein Sm D2); A0A453JD90 (Small nuclear ribonucleoprotein Sm D3); A0A453T314 (Sm domain-containing protein)
U2 snRNP: A0A452ZLP3 (Uncharacterized protein); A0A453BKR0 (CPSF_A domain-containing protein); A0A453D404 (Uncharacterized protein); A0A453M7N8 (RRM domain-containing protein); A0A453NAU4 (TOG domain-containing protein)
Mixed, incl. SF3A3 domain, and U2 small nuclear ribonucleoprotein A: A0A453BPV6 (Uncharacterized protein); A0A453IG03 (Matrin-type domain-containing protein); A0A453JFB2 (Uncharacterized protein); A0A453NGG4 (PSP domain-containing protein); A0A453S4C8 (Uncharacterized protein)
Mixed, incl. SF3A3 domain, and Splicing factor 3B subunit 1: A0A453E1S4 (Uncharacterized protein); A0A453FCJ7 (Matrin-type domain-containing protein); A0A453GRT2 (Uncharacterized protein); A0A453I834 (Uncharacterized protein); A0A453JIH9 (TOG domain-containing protein)
Mixed, incl. FF domain, and U1-C, C2H2-type zinc finger: A0A452YH33 (Uncharacterized protein); A0A453BL38 (Uncharacterized protein); A0A453D433 (U1-type domain-containing protein); A0A453ESF5 (Uncharacterized protein); A0A453GDZ6 (MFAP1 domain-containing protein); A0A453HRN5 (Uncharacterized protein); A0A453KFV3 (Uncharacterized protein); A0A453MBX4 (Uncharacterized protein); A0A453QC38 (Uncharacterized protein); A0A453R3U3 (Matrin-type domain-containing protein)
Mixed, incl. FF domain, and PRP38 family: A0A452YH33 (Uncharacterized protein); A0A453BL38 (Uncharacterized protein); A0A453D433 (U1-type domain-containing protein); A0A453GDZ6 (MFAP1 domain-containing protein); A0A453KFV3 (Uncharacterized protein)
Mixed, incl. Prp19 complex, and DEAD-box helicase, OB fold: A0A452YCI2 (WD_REPEATS_REGION domain-containing protein); A0A452YCW0 (WD_REPEATS_REGION domain-containing protein); A0A452Z0T3 (Uncharacterized protein); A0A452ZWC2 (PARP catalytic domain-containing protein); A0A453AEA5 (RRM domain-containing protein); A0A453AF76 (WD_REPEATS_REGION domain-containing protein); A0A453AQY7 (C2 domain-containing protein); A0A453AX65 (Uncharacterized protein); A0A453B280 (Uncharacterized protein); A0A453B8T0 (SFM domain-containing protein); A0A453B947 (PPIase cyclophilin-type domain-containing protein); A0A453BF74 (Uncharacterized protein); A0A453C148 (Uncharacterized protein); A0A453CEE2 (Uncharacterized protein); A0A453CSS3 (Cwf21 domain-containing protein); A0A453DN64 (Uncharacterized protein); A0A453EM05 (Uncharacterized protein); A0A453EMD3 (WD_REPEATS_REGION domain-containing protein); A0A453EP61 (Uncharacterized protein); A0A453FCQ2 (Uncharacterized protein); A0A453FYR5 (Uncharacterized protein); A0A453GF85 (MI domain-containing protein); A0A453HJ03 (Uncharacterized protein); A0A453HJ31 (Uncharacterized protein); A0A453HWX6 (Uncharacterized protein); A0A453I0J4 (Uncharacterized protein); A0A453I0L8 (WD_REPEATS_REGION domain-containing protein); A0A453IHI9 (Uncharacterized protein); A0A453ILQ0 (Peptidyl-prolyl cis-trans isomerase); A0A453IPW8 (G-patch domain-containing protein); A0A453J580 (Uncharacterized protein); A0A453J9W8 (Uncharacterized protein); A0A453JVU0 (Uncharacterized protein); A0A453KIV6 (Uncharacterized protein); A0A453LCE8 (Uncharacterized protein); A0A453LDW0 (Helicase C-terminal domain-containing protein); A0A453LIG2 (Uncharacterized protein); A0A453LXE2 (Uncharacterized protein); A0A453M3X2 (GCFC domain-containing protein); A0A453M4V3 (Uncharacterized protein); A0A453MBH3 (Uncharacterized protein); A0A453MBX3 (Uncharacterized protein); A0A453MC65 (Cwf21 domain-containing protein); A0A453P1F1 (Uncharacterized protein); A0A453PM34 (SKIP_SNW domain-containing protein); A0A453Q4F0 (FHA domain-containing protein); A0A453QGC6 (Uncharacterized protein); A0A453QKN5 (Uncharacterized protein); A0A453QV00 (Uncharacterized protein); A0A453R4B8 (Uncharacterized protein); A0A453R7E6 (Uncharacterized protein); A0A453R9D3 (PARP catalytic domain-containing protein); A0A453RIS7 (Cir_N domain-containing protein); A0A453S0R9 (Slu7 domain-containing protein); A0A453SF83 (Uncharacterized protein); A0A453SL42 (Uncharacterized protein); A0A453SLT2 (Uncharacterized protein); A0A453T476 (DUF1716 domain-containing protein)
Mixed, incl. Prp19 complex, and DEAD-box helicase, OB fold: A0A452YCI2 (WD_REPEATS_REGION domain-containing protein); A0A452YCW0 (WD_REPEATS_REGION domain-containing protein); A0A452ZWC2 (PARP catalytic domain-containing protein); A0A453AEA5 (RRM domain-containing protein); A0A453AF76 (WD_REPEATS_REGION domain-containing protein); A0A453AQY7 (C2 domain-containing protein); A0A453AX65 (Uncharacterized protein); A0A453B280 (Uncharacterized protein); A0A453B8T0 (SFM domain-containing protein); A0A453B947 (PPIase cyclophilin-type domain-containing protein); A0A453BF74 (Uncharacterized protein); A0A453C148 (Uncharacterized protein); A0A453CEE2 (Uncharacterized protein); A0A453CSS3 (Cwf21 domain-containing protein); A0A453DN64 (Uncharacterized protein); A0A453EM05 (Uncharacterized protein); A0A453EMD3 (WD_REPEATS_REGION domain-containing protein); A0A453EP61 (Uncharacterized protein); A0A453FCQ2 (Uncharacterized protein); A0A453FYR5 (Uncharacterized protein); A0A453HJ03 (Uncharacterized protein); A0A453HJ31 (Uncharacterized protein); A0A453HWX6 (Uncharacterized protein); A0A453I0J4 (Uncharacterized protein); A0A453I0L8 (WD_REPEATS_REGION domain-containing protein); A0A453J580 (Uncharacterized protein); A0A453JVU0 (Uncharacterized protein); A0A453KIV6 (Uncharacterized protein); A0A453LCE8 (Uncharacterized protein); A0A453LDW0 (Helicase C-terminal domain-containing protein); A0A453LIG2 (Uncharacterized protein); A0A453LXE2 (Uncharacterized protein); A0A453M3X2 (GCFC domain-containing protein); A0A453M4V3 (Uncharacterized protein); A0A453MBX3 (Uncharacterized protein); A0A453MC65 (Cwf21 domain-containing protein); A0A453P1F1 (Uncharacterized protein); A0A453PM34 (SKIP_SNW domain-containing protein); A0A453QGC6 (Uncharacterized protein); A0A453QV00 (Uncharacterized protein); A0A453R4B8 (Uncharacterized protein); A0A453R7E6 (Uncharacterized protein); A0A453R9D3 (PARP catalytic domain-containing protein); A0A453RIS7 (Cir_N domain-containing protein); A0A453S0R9 (Slu7 domain-containing protein); A0A453SF83 (Uncharacterized protein); A0A453SL42 (Uncharacterized protein); A0A453SLT2 (Uncharacterized protein); A0A453T476 (DUF1716 domain-containing protein)
Mixed, incl. DEAD-box helicase, OB fold, and Spliceosomal conformational changes to generate catalytic conformation: A0A452YCI2 (WD_REPEATS_REGION domain-containing protein); A0A453AEA5 (RRM domain-containing protein); A0A453AF76 (WD_REPEATS_REGION domain-containing protein); A0A453AX65 (Uncharacterized protein); A0A453B280 (Uncharacterized protein); A0A453B8T0 (SFM domain-containing protein); A0A453BF74 (Uncharacterized protein); A0A453C148 (Uncharacterized protein); A0A453CEE2 (Uncharacterized protein); A0A453CSS3 (Cwf21 domain-containing protein); A0A453DN64 (Uncharacterized protein); A0A453EM05 (Uncharacterized protein); A0A453FCQ2 (Uncharacterized protein); A0A453FYR5 (Uncharacterized protein); A0A453HWX6 (Uncharacterized protein); A0A453I0L8 (WD_REPEATS_REGION domain-containing protein); A0A453JVU0 (Uncharacterized protein); A0A453KIV6 (Uncharacterized protein); A0A453LDW0 (Helicase C-terminal domain-containing protein); A0A453M3X2 (GCFC domain-containing protein); A0A453MBX3 (Uncharacterized protein); A0A453MC65 (Cwf21 domain-containing protein); A0A453R9D3 (PARP catalytic domain-containing protein); A0A453RIS7 (Cir_N domain-containing protein); A0A453S0R9 (Slu7 domain-containing protein); A0A453SF83 (Uncharacterized protein); A0A453SL42 (Uncharacterized protein); A0A453SLT2 (Uncharacterized protein)
Mixed, incl. U2-type catalytic step 2 spliceosome, and mRNA splicing factor Cwf21 domain: A0A452YCI2 (WD_REPEATS_REGION domain-containing protein); A0A453AEA5 (RRM domain-containing protein); A0A453AF76 (WD_REPEATS_REGION domain-containing protein); A0A453AX65 (Uncharacterized protein); A0A453B280 (Uncharacterized protein); A0A453C148 (Uncharacterized protein); A0A453CSS3 (Cwf21 domain-containing protein); A0A453DN64 (Uncharacterized protein); A0A453EM05 (Uncharacterized protein); A0A453FCQ2 (Uncharacterized protein); A0A453FYR5 (Uncharacterized protein); A0A453KIV6 (Uncharacterized protein); A0A453LDW0 (Helicase C-terminal domain-containing protein); A0A453MBX3 (Uncharacterized protein); A0A453MC65 (Cwf21 domain-containing protein); A0A453R9D3 (PARP catalytic domain-containing protein); A0A453RIS7 (Cir_N domain-containing protein); A0A453SF83 (Uncharacterized protein); A0A453SL42 (Uncharacterized protein)
Mixed, incl. Generation of catalytic spliceosome for first transesterification step, and mRNA splicing factor SYF2: A0A452YCI2 (WD_REPEATS_REGION domain-containing protein); A0A453AF76 (WD_REPEATS_REGION domain-containing protein); A0A453AX65 (Uncharacterized protein); A0A453C148 (Uncharacterized protein); A0A453DN64 (Uncharacterized protein); A0A453FCQ2 (Uncharacterized protein); A0A453LDW0 (Helicase C-terminal domain-containing protein); A0A453MC65 (Cwf21 domain-containing protein); A0A453R9D3 (PARP catalytic domain-containing protein); A0A453RIS7 (Cir_N domain-containing protein); A0A453SF83 (Uncharacterized protein); A0A453SL42 (Uncharacterized protein)
Mixed, incl. CBF1-interacting co-repressor CIR, N-terminal domain, and Splicing factor Yju2: A0A453AF76 (WD_REPEATS_REGION domain-containing protein); A0A453C148 (Uncharacterized protein); A0A453FCQ2 (Uncharacterized protein); A0A453MC65 (Cwf21 domain-containing protein); A0A453RIS7 (Cir_N domain-containing protein)
Mixed, incl. Replication factor A protein 3, and mRNA splicing factor Cwf21 domain: A0A453AEA5 (RRM domain-containing protein); A0A453B280 (Uncharacterized protein); A0A453CSS3 (Cwf21 domain-containing protein); A0A453EM05 (Uncharacterized protein); A0A453FYR5 (Uncharacterized protein); A0A453KIV6 (Uncharacterized protein); A0A453MBX3 (Uncharacterized protein)
Mixed, incl. mRNA splicing factor SYF2, and Post-spliceosomal complex: A0A453B8T0 (SFM domain-containing protein); A0A453BF74 (Uncharacterized protein); A0A453I0L8 (WD_REPEATS_REGION domain-containing protein); A0A453S0R9 (Slu7 domain-containing protein); A0A453SLT2 (Uncharacterized protein)
Prp19 complex, and Arbuscular mycorrhizal association: A0A452YCW0 (WD_REPEATS_REGION domain-containing protein); A0A452ZWC2 (PARP catalytic domain-containing protein); A0A453AQY7 (C2 domain-containing protein); A0A453B947 (PPIase cyclophilin-type domain-containing protein); A0A453EMD3 (WD_REPEATS_REGION domain-containing protein); A0A453EP61 (Uncharacterized protein); A0A453HJ03 (Uncharacterized protein); A0A453HJ31 (Uncharacterized protein); A0A453I0J4 (Uncharacterized protein); A0A453J580 (Uncharacterized protein); A0A453LCE8 (Uncharacterized protein); A0A453LIG2 (Uncharacterized protein); A0A453LXE2 (Uncharacterized protein); A0A453M4V3 (Uncharacterized protein); A0A453P1F1 (Uncharacterized protein); A0A453PM34 (SKIP_SNW domain-containing protein); A0A453QGC6 (Uncharacterized protein); A0A453QV00 (Uncharacterized protein); A0A453R4B8 (Uncharacterized protein); A0A453R7E6 (Uncharacterized protein); A0A453T476 (DUF1716 domain-containing protein)
Prp19 complex, and Arbuscular mycorrhizal association: A0A452YCW0 (WD_REPEATS_REGION domain-containing protein); A0A452ZWC2 (PARP catalytic domain-containing protein); A0A453AQY7 (C2 domain-containing protein); A0A453EMD3 (WD_REPEATS_REGION domain-containing protein); A0A453EP61 (Uncharacterized protein); A0A453HJ31 (Uncharacterized protein); A0A453I0J4 (Uncharacterized protein); A0A453J580 (Uncharacterized protein); A0A453LXE2 (Uncharacterized protein); A0A453M4V3 (Uncharacterized protein); A0A453P1F1 (Uncharacterized protein); A0A453QGC6 (Uncharacterized protein); A0A453QV00 (Uncharacterized protein); A0A453R4B8 (Uncharacterized protein); A0A453R7E6 (Uncharacterized protein); A0A453T476 (DUF1716 domain-containing protein)
Prp19 complex: A0A452YCW0 (WD_REPEATS_REGION domain-containing protein); A0A453EMD3 (WD_REPEATS_REGION domain-containing protein); A0A453EP61 (Uncharacterized protein); A0A453M4V3 (Uncharacterized protein); A0A453T476 (DUF1716 domain-containing protein)
Mixed, incl. Post-spliceosomal complex, and Torus domain: A0A453I0J4 (Uncharacterized protein); A0A453P1F1 (Uncharacterized protein); A0A453QV00 (Uncharacterized protein); A0A453R4B8 (Uncharacterized protein); A0A453R7E6 (Uncharacterized protein)
Mixed, incl. pre-mRNA splicing factor component, and Pre-mRNA-splicing factor Cwf15/Cwc15: A0A453B947 (PPIase cyclophilin-type domain-containing protein); A0A453HJ03 (Uncharacterized protein); A0A453LCE8 (Uncharacterized protein); A0A453LIG2 (Uncharacterized protein); A0A453PM34 (SKIP_SNW domain-containing protein)
Spp2/MOS2, G-patch domain, and DNA/RNA helicase, ATP-dependent, DEAH-box type, conserved site: A0A452Z0T3 (Uncharacterized protein); A0A453GF85 (MI domain-containing protein); A0A453IHI9 (Uncharacterized protein); A0A453IPW8 (G-patch domain-containing protein); A0A453J9W8 (Uncharacterized protein)
Mixed, incl. Microtubule binding protein 2C, and Splicing factor Yju2: A0A452Z7Z1 (Uncharacterized protein); A0A453GT70 (Uncharacterized protein); A0A453L1X0 (Uncharacterized protein); A0A453L6Q0 (Uncharacterized protein); A0A453SLF5 (PARP catalytic domain-containing protein)
Cyclophilin-type peptidyl-prolyl cis-trans isomerase, cyclophilin A-like, and PWI domain superfamily: A0A453IEE7 (PWI domain-containing protein); A0A453QIL0 (Peptidyl-prolyl cis-trans isomerase); A0A453QK69 (Uncharacterized protein); A0A453RRU4 (Peptidyl-prolyl cis-trans isomerase); A0A453TDB6 (Uncharacterized protein)
Cyclophilin-like domain superfamily, and Protein similar to CwfJ C-terminus 2: A0A453BHR1 (Peptidyl-prolyl cis-trans isomerase); A0A453E6Z1 (Peptidyl-prolyl cis-trans isomerase); A0A453E7L4 (Uncharacterized protein); A0A453LRI6 (Uncharacterized protein); A0A453N1D3 (Peptidyl-prolyl cis-trans isomerase); A0A453SYK1 (Peptidyl-prolyl cis-trans isomerase)
Mixed, incl. Nucleolus organizer region, and PRKR-interacting protein 1: A0A452YJ42 (Uncharacterized protein); A0A453E4J0 (Uncharacterized protein); A0A453EZ43 (Uncharacterized protein); A0A453FD24 (Sde2_N_Ubi domain-containing protein); A0A453IAE9 (Uncharacterized protein); A0A453KUP5 (Uncharacterized protein); A0A453KZ51 (Nkap_C domain-containing protein); A0A453LI19 (Uncharacterized protein); A0A453PGU4 (Uncharacterized protein); A0A453RC57 (Uncharacterized protein); A0A453RMW1 (Nkap_C domain-containing protein); A0A453SVU3 (Uncharacterized protein)
Mixed, incl. Nucleolus organizer region, and PRKR-interacting protein 1: A0A453EZ43 (Uncharacterized protein); A0A453KUP5 (Uncharacterized protein); A0A453LI19 (Uncharacterized protein); A0A453PGU4 (Uncharacterized protein); A0A453RC57 (Uncharacterized protein); A0A453RMW1 (Nkap_C domain-containing protein)
Mixed, incl. Spp2/MOS2, G-patch domain, and Ist3-like, RNA recognition motif: A0A453AXL9 (Uncharacterized protein); A0A453C144 (DUF2040 domain-containing protein); A0A453DXK5 (RRM domain-containing protein); A0A453IHY8 (G-patch domain-containing protein); A0A453MCX9 (Uncharacterized protein)
GCF, C-terminal, and STING mediated induction of host immune responses: A0A452Y015 (G-patch domain-containing protein); A0A453EER1 (Uncharacterized protein); A0A453JPL4 (G-patch domain-containing protein); A0A453KEK2 (Uncharacterized protein); A0A453MLE2 (GCFC domain-containing protein)
RNA Polymerase II Transcription Termination: A0A452XR69 (Uncharacterized protein); A0A452Y7E8 (RRM domain-containing protein); A0A452YYC3 (Uncharacterized protein); A0A453A5D8 (Uncharacterized protein); A0A453AF44 (RRM domain-containing protein); A0A453AQ82 (Uncharacterized protein); A0A453BGG6 (RRM domain-containing protein); A0A453DEQ1 (Uncharacterized protein); A0A453DEY4 (Uncharacterized protein); A0A453DIM4 (Pre-mRNA cleavage factor Im 25 kDa subunit); A0A453EVU4 (Uncharacterized protein); A0A453GAM4 (Uncharacterized protein); A0A453GQS8 (Uncharacterized protein); A0A453HSL0 (RRM domain-containing protein); A0A453IC52 (Tho1_MOS11_C domain-containing protein); A0A453ID07 (RRM domain-containing protein); A0A453JCF3 (Uncharacterized protein); A0A453JCF6 (NAB domain-containing protein); A0A453JEI6 (Uncharacterized protein); A0A453JSB7 (Uncharacterized protein); A0A453JSG3 (Uncharacterized protein); A0A453KFM2 (RRM domain-containing protein); A0A453KKE8 (WD_REPEATS_REGION domain-containing protein); A0A453KPH1 (WD_REPEATS_REGION domain-containing protein); A0A453M6H6 (RRM domain-containing protein); A0A453N3F3 (Uncharacterized protein); A0A453P2H6 (Uncharacterized protein); A0A453PC13 (Uncharacterized protein); A0A453PPZ6 (Uncharacterized protein); A0A453QD30 (Uncharacterized protein); A0A453R4X1 (RRM domain-containing protein); A0A453RAK7 (RRM domain-containing protein); A0A453S3V7 (Uncharacterized protein)
mRNA export from nucleus, and Nuclear-transcribed mRNA catabolic process, nonsense-mediated decay: A0A452XR69 (Uncharacterized protein); A0A452Y7E8 (RRM domain-containing protein); A0A452YYC3 (Uncharacterized protein); A0A453A5D8 (Uncharacterized protein); A0A453AF44 (RRM domain-containing protein); A0A453BGG6 (RRM domain-containing protein); A0A453DEQ1 (Uncharacterized protein); A0A453DEY4 (Uncharacterized protein); A0A453DIM4 (Pre-mRNA cleavage factor Im 25 kDa subunit); A0A453EVU4 (Uncharacterized protein); A0A453GAM4 (Uncharacterized protein); A0A453GQS8 (Uncharacterized protein); A0A453HSL0 (RRM domain-containing protein); A0A453IC52 (Tho1_MOS11_C domain-containing protein); A0A453ID07 (RRM domain-containing protein); A0A453JCF3 (Uncharacterized protein); A0A453JCF6 (NAB domain-containing protein); A0A453JSG3 (Uncharacterized protein); A0A453KFM2 (RRM domain-containing protein); A0A453KKE8 (WD_REPEATS_REGION domain-containing protein); A0A453KPH1 (WD_REPEATS_REGION domain-containing protein); A0A453M6H6 (RRM domain-containing protein); A0A453N3F3 (Uncharacterized protein); A0A453P2H6 (Uncharacterized protein); A0A453PPZ6 (Uncharacterized protein); A0A453RAK7 (RRM domain-containing protein); A0A453S3V7 (Uncharacterized protein)
Transcription export complex, and Chromatin target of PRMT1 protein, C-terminal: A0A453BGG6 (RRM domain-containing protein); A0A453DEY4 (Uncharacterized protein); A0A453EVU4 (Uncharacterized protein); A0A453GAM4 (Uncharacterized protein); A0A453GQS8 (Uncharacterized protein); A0A453ID07 (RRM domain-containing protein); A0A453JCF3 (Uncharacterized protein); A0A453KFM2 (RRM domain-containing protein); A0A453KKE8 (WD_REPEATS_REGION domain-containing protein); A0A453KPH1 (WD_REPEATS_REGION domain-containing protein); A0A453N3F3 (Uncharacterized protein); A0A453PPZ6 (Uncharacterized protein)
Transcription export complex: A0A453JCF3 (Uncharacterized protein); A0A453KKE8 (WD_REPEATS_REGION domain-containing protein); A0A453KPH1 (WD_REPEATS_REGION domain-containing protein); A0A453N3F3 (Uncharacterized protein); A0A453PPZ6 (Uncharacterized protein)
Chromatin target of PRMT1 protein, C-terminal, and THO complex subunit 2: A0A453DEY4 (Uncharacterized protein); A0A453EVU4 (Uncharacterized protein); A0A453GAM4 (Uncharacterized protein); A0A453ID07 (RRM domain-containing protein); A0A453KFM2 (RRM domain-containing protein)
Mixed, incl. Chromatin target of PRMT1 protein, C-terminal, and Exon-exon junction complex: A0A452XR69 (Uncharacterized protein); A0A452Y7E8 (RRM domain-containing protein); A0A452YYC3 (Uncharacterized protein); A0A453A5D8 (Uncharacterized protein); A0A453AF44 (RRM domain-containing protein); A0A453DEQ1 (Uncharacterized protein); A0A453HSL0 (RRM domain-containing protein); A0A453JSG3 (Uncharacterized protein); A0A453M6H6 (RRM domain-containing protein); A0A453P2H6 (Uncharacterized protein); A0A453S3V7 (Uncharacterized protein)
Mixed, incl. RBM8, RNA recognition motif, and Chromatin target of PRMT1 protein, C-terminal: A0A453A5D8 (Uncharacterized protein); A0A453AF44 (RRM domain-containing protein); A0A453DEQ1 (Uncharacterized protein); A0A453M6H6 (RRM domain-containing protein); A0A453S3V7 (Uncharacterized protein)
ISG15 antiviral mechanism, and RNA Polymerase II Transcription Termination: A0A453AQ82 (Uncharacterized protein); A0A453JEI6 (Uncharacterized protein); A0A453PC13 (Uncharacterized protein); A0A453QD30 (Uncharacterized protein); A0A453R4X1 (RRM domain-containing protein)
Mixed, incl. pre-mRNA 3-splice site binding, and Protein of unknown function DUF3245: A0A452YIY5 (RRM domain-containing protein); A0A452YYD0 (Uncharacterized protein); A0A452YZ13 (Uncharacterized protein); A0A452ZWN5 (Uncharacterized protein); A0A453AK10 (NmrA domain-containing protein); A0A453ASA0 (Uncharacterized protein); A0A453EC43 (Uncharacterized protein); A0A453F3E8 (X8 domain-containing protein); A0A453F7E2 (Uncharacterized protein); A0A453FB60 (Uncharacterized protein); A0A453GDP6 (Uncharacterized protein); A0A453GRM5 (Uncharacterized protein); A0A453HUN7 (U2 snRNP auxiliary factor large subunit); A0A453HXI1 (U2 snRNP auxiliary factor large subunit); A0A453J3V0 (Uncharacterized protein); A0A453J4F0 (RRM domain-containing protein); A0A453L4W3 (Uncharacterized protein); A0A453LAT3 (RRM domain-containing protein); A0A453LK64 (Protein kinase domain-containing protein); A0A453LN61 (Uncharacterized protein); A0A453LRF7 (DUF3700 domain-containing protein); A0A453LTF4 (Protein kinase domain-containing protein); A0A453LXX6 (Uncharacterized protein); A0A453LZX5 (Uncharacterized protein); A0A453M264 (DUF3700 domain-containing protein); A0A453QNQ9 (Uncharacterized protein); A0A453QZR5 (Uncharacterized protein); A0A453RRA7 (Uncharacterized protein)
